A KEGG organism pathway
Organism: Ictidomys tridecemlineatus (thirteen-lined ground squirrel) (Eukaryotes > Animals > Mammals > Rodents)
Derived from the reference map by orthology, which does not show that the pathway is active here.

Genes:
* 101965069: C-C chemokine receptor type 5 [K04180]
* Cxcr4 (101956113): C-X-C chemokine receptor type 4 [K04189]
* Cd4 (101971957): T-cell surface glycoprotein CD4 isoform X1 [K06454]
* 101970376: CD209 antigen-like protein E [K06563]
* 120891532: CD209 antigen-like protein E [K06563]

This pathway is Virion - Human immunodeficiency virus - Ictidomys tridecemlineatus (thirteen-lined ground squirrel).
KEGG pathway iti03260
Class: Genetic Information Processing > Information processing in viruses
